Ligand: LGALS3
Organism: Pan troglodytes

Receptors in cell-cell communication lists:
1. CDH5: listed by ConnectomeDB2025; inferred from the human pair; PMID 28364041
2. ENG: listed by ConnectomeDB2025; inferred from the human pair; PMID 31540324
3. IL13RA2: listed by ConnectomeDB2025; inferred from the human pair; PMID 29427412
4. ITGB1: listed by ConnectomeDB2025; inferred from the human pair; PMID 38793619
5. ITGB3: listed by ConnectomeDB2025; inferred from the human pair; PMID 28893801
6. ITGB4: listed by ConnectomeDB2025; inferred from the human pair; PMID 29549127
7. LAG3: listed by ConnectomeDB2025; inferred from the human pair; PMID 25691328
8. MCAM: listed by ConnectomeDB2025; inferred from the human pair; PMID 28364041
9. MERTK: listed by ConnectomeDB2025; inferred from the human pair; PMID 35711472
10. MUC1: listed by ConnectomeDB2025; inferred from the human pair; PMID 28731466
11. PECAM1: listed by ConnectomeDB2025; inferred from the human pair; PMID 28364041
12. TYRO3: listed by ConnectomeDB2025; inferred from the human pair; PMID 32664510